# Cellular respiration > oxidative phosphorylation > NADH dehydrogenase complex > non-core modules > alpha subcomplex > component NDUFA12/B17.2

Organism: Arabidopsis thaliana
Source: MapMan bin assignment (MapMan store resource 532)

Genes assigned to this bin (1):
- AT3G03100 (NADH:ubiquinone oxidoreductase, 17.2kDa subunit)

Identifier: 2.4.1.4.1.10
Parent bin: Cellular respiration > oxidative phosphorylation > NADH dehydrogenase complex > non-core modules > alpha subcomplex
